Ligand: C1ql4
Organism: Rattus norvegicus

Receptors in cell-cell communication lists:
Adgrb3: listed by ConnectomeDB2025; inferred from the human pair; PMID 21262840